Proline biosynthesis in Guyparkeria halophila sp2

Genome GCF_009734265.1 (Gammaproteobacteria); 3 of 4 orthologous groups present.

- ProB, Glutamate 5-kinase (COG0263; EC 2.7.2.11): GM160_RS11005 (WP_156575104.1, 372 aa)
- ProA, Gamma-glutamyl phosphate reductase (COG0014; EC 1.2.1.41): GM160_RS07770 (WP_156574348.1, 422 aa)
- ProC, Pyrroline-5-carboxylate reductase (COG0345; EC 1.5.1.2): GM160_RS09825 (WP_156574879.1, 279 aa)
Not found in this genome: OCDMu (COG2423)
